Vesicle trafficking > endocytic trafficking > ubiquitylated cargo adaptation > ubiquitin adaptor protein (TOL)
Cucumis sativus L., MapMan bin assignment (PLAZA 5.0)

Identifier: 22.4.3.1
Parent bin: Vesicle trafficking > endocytic trafficking > ubiquitylated cargo adaptation

Genes assigned to this bin (7):
- CsaV3_2G007540
- CsaV3_2G031010
- CsaV3_3G033250
- CsaV3_3G048660
- CsaV3_4G027580
- CsaV3_6G031210
- CsaV3_7G022130
